# Tryptophan metabolism - Paraburkholderia bryophila
KEGG pathway pbry00380
Organism: Paraburkholderia bryophila (Prokaryotes > Bacteria > Betaproteobacteria > Paraburkholderia)
The steps and any description are KEGG's general ones. This genome's genes are matched to them by orthology.
Class: Metabolism > Amino acid metabolism

Tryptophan metabolism, tryptophan => kynurenine => 2-aminomuconate (module M00038, partly present)
1. L-Tryptophan => L-Formylkynurenine. L-Tryptophan + Oxygen <=> L-Formylkynurenine (R00678, EC 1.13.11.11). Catalysed by tryptophan 2,3-dioxygenase: kynA (NDK50_17235).
2. L-Formylkynurenine => L-Kynurenine. L-Formylkynurenine + H2O <=> Formate + L-Kynurenine (R01959, EC 3.5.1.9). Catalysed by arylformamidase: kynB (NDK50_17225).
3. L-Kynurenine => 3-Hydroxy-L-kynurenine. Reaction R01960. No gene is listed for this step.
4. 3-Hydroxy-L-kynurenine => 3-Hydroxyanthranilate. 3-Hydroxy-L-kynurenine + H2O <=> 3-Hydroxyanthranilate + L-Alanine (R02668, EC 3.7.1.3). Catalysed by kynureninase: kynU (NDK50_06205), kynU (NDK50_17230).
5. 3-Hydroxyanthranilate => 2-Amino-3-carboxymuconate semialdehyde. 3-Hydroxyanthranilate + Oxygen <=> 2-Amino-3-carboxymuconate semialdehyde (R02665, EC 1.13.11.6). Catalysed by 3-hydroxyanthranilate 3,4-dioxygenase: NDK50_06195.
6. 2-Amino-3-carboxymuconate semialdehyde => 2-Aminomuconate semialdehyde. 2-Amino-3-carboxymuconate semialdehyde <=> 2-Aminomuconate semialdehyde + CO2 (R04323, EC 4.1.1.45). Catalysed by aminocarboxymuconate-semialdehyde decarboxylase: NDK50_06200.
7. 2-Aminomuconate semialdehyde => 2-Aminomuconate. 2-Aminomuconate semialdehyde + NAD+ + H2O <=> 2-Aminomuconate + H+ + NADH (R03889, EC 1.2.1.32). Catalysed by aminomuconate-semialdehyde/2-hydroxymuconate-6-semialdehyde dehydrogenase: NDK50_06165.

Further reactions
- 3-Hydroxyanthranilate => Cinnavalininate. 2 3-Hydroxyanthranilate + 4 Oxygen <=> Cinnavalininate + 2 Superoxide + 2 Hydrogen peroxide + 2 H+ (R02670, EC 1.11.1.21, 1.11.1.6). Catalysed by catalase: NDK50_02595, katE (NDK50_28035), NDK50_29685, NDK50_31380; catalase-peroxidase: katG (NDK50_25590).
- Indole-3-acetaldehyde => Indole-3-acetate. Indole-3-acetaldehyde + NAD+ + H2O <=> Indole-3-acetate + NADH + H+ (R02678, EC 1.2.1.3). Catalysed by aldehyde dehydrogenase (NAD+): NDK50_04420, NDK50_05845, NDK50_06445, NDK50_32770, NDK50_33480, NDK50_33660.
- (Indol-3-yl)acetamide => Indole-3-acetate. (Indol-3-yl)acetamide + H2O <=> Indole-3-acetate + Ammonia (R03096, EC 3.5.1.4, 3.5.1.-). Catalysed by amidase: NDK50_00770, NDK50_23585, NDK50_31300, NDK50_33060; indoleacetamide hydrolase: iaaH (NDK50_26975).
- 3-Indoleacetonitrile => Indole-3-acetate. 3-Indoleacetonitrile + 2 H2O <=> Indole-3-acetate + Ammonia (R03093, EC 3.5.5.1). Catalysed by nitrilase: NDK50_21880.
- L-Formylkynurenine => Formylanthranilate. L-Formylkynurenine + H2O <=> Formylanthranilate + L-Alanine (R03936, EC 3.7.1.3). Catalysed by kynureninase: kynU.
- Formylanthranilate => Anthranilate. Formylanthranilate + H2O <=> Formate + Anthranilate (R00988, EC 3.5.1.9). Catalysed by arylformamidase: kynB.
- L-Kynurenine => Anthranilate. L-Kynurenine + H2O <=> Anthranilate + L-Alanine (R00987, EC 3.7.1.3). Catalysed by kynureninase: kynU.
- 3-Hydroxykynurenamine => 4,8-Dihydroxyquinoline. 3-Hydroxykynurenamine + Oxygen <=> 4,8-Dihydroxyquinoline + Ammonia + Hydrogen peroxide (R04907, EC 1.4.3.4). Catalysed by monoamine oxidase: NDK50_22580, NDK50_22590.
- 2-Oxoadipate => Glutaryl-CoA. 2-Oxoadipate + CoA + NAD+ <=> Glutaryl-CoA + CO2 + NADH + H+ (R01933, EC 1.2.1.-). Catalysed by dihydrolipoyl dehydrogenase: lpdA (NDK50_07160), lpdA (NDK50_13385), lpdA (NDK50_26900), lpdA (NDK50_31490); 2-oxoglutarate dehydrogenase E2 component (dihydrolipoamide succinyltransferase): odhB (NDK50_07155).
- Glutaryl-CoA => Crotonoyl-CoA. Glutaryl-CoA + Electron-transferring flavoprotein <=> Crotonoyl-CoA + Reduced electron-transferring flavoprotein + CO2 (R02488, EC 1.3.8.6). Catalysed by glutaryl-CoA dehydrogenase: NDK50_02955, NDK50_12880.
- Crotonoyl-CoA => (S)-3-Hydroxybutanoyl-CoA. (S)-3-Hydroxybutanoyl-CoA <=> Crotonoyl-CoA + H2O (R03026, EC 4.2.1.17). Catalysed by enoyl-CoA hydratase: NDK50_18655.
- Acetoacetyl-CoA => Acetyl-CoA. 2 Acetyl-CoA <=> CoA + Acetoacetyl-CoA (R00238, EC 2.3.1.9). Catalysed by acetyl-CoA C-acetyltransferase: NDK50_01205, NDK50_07320, NDK50_08760, NDK50_08795.
- 2-Aminomuconate => gamma-Oxalocrotonate. 2-Aminomuconate + H2O <=> gamma-Oxalocrotonate + Ammonia (R03887, EC 3.5.99.5). Catalysed by 2-aminomuconate deaminase: NDK50_06190.
- 5-Hydroxy-N-formylkynurenine => 5-Hydroxykynurenine. 5-Hydroxy-N-formylkynurenine + H2O <=> 5-Hydroxykynurenine + Formate (R04911, EC 3.5.1.9). Catalysed by arylformamidase: kynB.
- 5-Hydroxykynurenamine => 4,6-Dihydroxyquinoline. 5-Hydroxykynurenamine + H2O + Oxygen <=> 4,6-Dihydroxyquinoline + Ammonia + Hydrogen peroxide + H2O (R04908, EC 1.4.3.4). Catalysed by monoamine oxidase: NDK50_22580, NDK50_22590.
- Serotonin => 5-Hydroxyindoleacetaldehyde. Serotonin + H2O + Oxygen <=> 5-Hydroxyindoleacetaldehyde + Ammonia + Hydrogen peroxide (R02908, EC 1.4.3.4). Catalysed by monoamine oxidase: NDK50_22580, NDK50_22590.
- 5-Hydroxyindoleacetaldehyde => 5-Hydroxyindoleacetate. 5-Hydroxyindoleacetaldehyde + NAD+ + H2O <=> 5-Hydroxyindoleacetate + H+ + NADH (R04903, EC 1.2.1.3). Catalysed by aldehyde dehydrogenase (NAD+): NDK50_04420, NDK50_05845, NDK50_06445, NDK50_32770, NDK50_33480, NDK50_33660.
- Tryptamine => Indole-3-acetaldehyde. Tryptamine + H2O + Oxygen <=> Indole-3-acetaldehyde + Ammonia + Hydrogen peroxide (R02173, EC 1.4.3.4). Catalysed by monoamine oxidase: NDK50_22580, NDK50_22590.

Compounds on the reference map, across all species
Acetyl-CoA; L-Tryptophan; Anthranilate; 2-Oxoadipate; L-Kynurenine; Indolepyruvate; Acetoacetyl-CoA; Tryptamine; Indole; Glutaryl-CoA; 3-Hydroxyanthranilate; Indole-3-acetaldehyde; 5-Hydroxy-L-tryptophan; Serotonin; Crotonoyl-CoA; Indole-3-acetate; Indole-3-ethanol; N-Acetylserotonin; 7,8-Dihydroxykynurenate; (S)-3-Hydroxybutanoyl-CoA; 7,8-Dihydro-7,8-dihydroxykynurenate; 4-(2-Aminophenyl)-2,4-dioxobutanoate; Melatonin; 4-Hydroxy-2-quinolinecarboxylic acid; 2-Aminophenol; 2-Aminophenoxazin-3-one; N-Acetylisatin; 2-Aminomuconate; N-Acetylindoxyl; Xanthurenic acid; (Indol-3-yl)acetamide; L-Formylkynurenine; 2,3-Dihydroxyindole; Indole-3-acetaldehyde oxime; 3-Indoleacetonitrile; 3-Hydroxy-L-kynurenine; (Indol-3-yl)glycolaldehyde; gamma-Oxalocrotonate; 2-Formylaminobenzaldehyde; Quinolinate; 2-Aminomuconate semialdehyde; 2-Amino-3-carboxymuconate semialdehyde; 5-Hydroxyindoleacetaldehyde; 5-Hydroxyindoleacetate; 3-Hydroxykynurenamine; 4,8-Dihydroxyquinoline; 5-Hydroxykynurenamine; 4,6-Dihydroxyquinoline; Cinnavalininate; 5-(3'-Carboxy-3'-oxopropenyl)-4,6-dihydroxypicolinate; Formyl-N-acetyl-5-methoxykynurenamine; 6-Hydroxymelatonin; 3-Methylindolepyruvate; 4-(2-Amino-3-hydroxyphenyl)-2,4-dioxobutanoate; 5-Hydroxyindolepyruvate; Formyl-5-hydroxykynurenamine; 5-Hydroxy-N-formylkynurenine; 5-Hydroxykynurenine; 4-(2-Amino-5-hydroxyphenyl)-2,4-dioxobutanoate; Formylanthranilate; 5-(2'-Formylethyl)-4,6-dihydroxypicolinate; 5-(2'-Carboxyethyl)-4,6-dihydroxypicolinate; 5-(3'-Carboxy-3'-oxopropyl)-4,6-dihydroxypicolinate; Indoxyl; 5-Methoxytryptamine; 5-Methoxyindoleacetate; 6-Hydroxykynurenate; 8-Methoxykynurenate; 3-Methoxyanthranilate; 5-Hydroxyindoleacetylglycine; 3-Methyldioxyindole; 2-Formaminobenzoylacetate; Glucobrassicin; N-Methylserotonin; N-Methyltryptamine; Skatole; Picolinic acid; Indolylmethylthiohydroximate; Indolylmethyl-desulfoglucosinolate; S-(Indolylmethylthiohydroximoyl)-L-cysteine; N-Hydroxyl-tryptamine; (R)-(Indol-3-yl)lactate; 2-Oxoindole-3-acetate; Didemethylasterriquinone D

Related pathways
- Glycolysis / Gluconeogenesis; Benzoate degradation; Phenylalanine, tyrosine and tryptophan biosynthesis; Aminobenzoate degradation; Nicotinate and nicotinamide metabolism
